Organism: Psychrobacter luti. Proteins placed by automatic annotation (unreviewed entries).

Sub-pathway: CoA from (R)-pantothenate
Step 1 of 5: pantothenate kinase (EC 2.7.1.33). Genes: coaX (FHS24_001316, A0A839TFK2)
  (R)-pantothenate + ATP = (R)-4'-phosphopantothenate + ADP + H(+) [RHEA:16373]
Step 3 of 5: phosphopantothenoylcysteine decarboxylase (EC 4.1.1.36); phosphopantothenate--cysteine ligase (CTP) (EC 6.3.2.5). Genes: coaBC (FHS24_001471, A0A839TG09)
  N-[(R)-4-phosphopantothenoyl]-L-cysteine + H(+) = (R)-4'-phosphopantetheine + CO2 [RHEA:16793]
  (R)-4'-phosphopantothenate + L-cysteine + CTP = N-[(R)-4-phosphopantothenoyl]-L-cysteine + CMP + diphosphate + H(+) [RHEA:19397]
Step 4 of 5: pantetheine-phosphate adenylyltransferase (EC 2.7.7.3). Genes: coaD (FHS24_001331, A0A839TCR5)
  (R)-4'-phosphopantetheine + ATP + H(+) = 3'-dephospho-CoA + diphosphate [RHEA:19801]
Step 5 of 5: dephospho-CoA kinase (EC 2.7.1.24). Genes: coaE (FHS24_001025, A0A839TEP9)
  3'-dephospho-CoA + ATP = ADP + CoA + H(+) [RHEA:18245]

Pathway: coenzyme A biosynthesis (cofactor biosynthesis) in Psychrobacter luti.
